Glyoxylate cycle in Enterovirga rhinocerotis

Class: Carbohydrate metabolism. Proteins placed by automatic annotation (unreviewed entries).

Sub-pathway: (S)-malate from isocitrate
Step 2 of 2: malate synthase (EC 2.3.3.9). Genes: glcB (EV668_4224, A0A4R7BNP8)
  glyoxylate + acetyl-CoA + H2O = (S)-malate + CoA + H(+) [RHEA:18181]
